Fatty acid biosynthesis - Corynebacterium pseudopelargi
KEGG pathway cpso00061
Organism: Corynebacterium pseudopelargi (Prokaryotes > Bacteria > Actinomycetota > Corynebacterium)
Derived from the reference map by orthology, which does not show that the pathway is active here.
Class: Metabolism > Lipid metabolism

## Fatty acid biosynthesis, elongation (module M00083, complete in this genome)
1. Acetyl-[acyl-carrier protein] + Malonyl-[acyl-carrier protein] => Acetoacetyl-[acp]. Acetyl-[acyl-carrier protein] + Malonyl-[acyl-carrier protein] <=> Acetoacetyl-[acp] + CO2 + Acyl-carrier protein (R04355, EC 2.3.1.-). Catalysed by fatty acid synthase, bacteria type: fabF (CPPEL_02435).
2. Acetoacetyl-[acp] <=> (3R)-3-Hydroxybutanoyl-[acyl-carrier protein]. (3R)-3-Hydroxybutanoyl-[acyl-carrier protein] + NADP+ <=> Acetoacetyl-[acp] + NADPH + H+ (R04533, EC 1.1.1.100, 2.3.1.-). Catalysed by 3-oxoacyl-[acyl-carrier protein] reductase: fabG2 (CPPEL_02135); fatty acid synthase, bacteria type: fabF.
3. (3R)-3-Hydroxybutanoyl-[acyl-carrier protein] <=> But-2-enoyl-[acyl-carrier protein]. (3R)-3-Hydroxybutanoyl-[acyl-carrier protein] <=> But-2-enoyl-[acyl-carrier protein] + H2O (R04428, EC 2.3.1.-). Catalysed by fatty acid synthase, bacteria type: fabF.
4. But-2-enoyl-[acyl-carrier protein] <=> Butyryl-[acp]. Butyryl-[acp] + NAD+ <=> But-2-enoyl-[acyl-carrier protein] + NADH + H+ (R04429, EC 2.3.1.-). Catalysed by fatty acid synthase, bacteria type: fabF.
5. Butyryl-[acp] + Malonyl-[acyl-carrier protein] => 3-Oxohexanoyl-[acp]. Butyryl-[acp] + Malonyl-[acyl-carrier protein] <=> 3-Oxohexanoyl-[acp] + CO2 + Acyl-carrier protein (R04952, EC 2.3.1.-). Catalysed by fatty acid synthase, bacteria type: fabF.
6. 3-Oxohexanoyl-[acp] <=> (3R)-3-Hydroxyhexanoyl-[acyl-carrier protein]. (3R)-3-Hydroxyhexanoyl-[acyl-carrier protein] + NADP+ <=> 3-Oxohexanoyl-[acp] + NADPH + H+ (R04953, EC 1.1.1.100, 2.3.1.-). Catalysed by 3-oxoacyl-[acyl-carrier protein] reductase: fabG2; fatty acid synthase, bacteria type: fabF.
7. (3R)-3-Hydroxyhexanoyl-[acyl-carrier protein] <=> trans-Hex-2-enoyl-[acp]. (3R)-3-Hydroxyhexanoyl-[acyl-carrier protein] <=> trans-Hex-2-enoyl-[acp] + H2O (R04954, EC 2.3.1.-). Catalysed by fatty acid synthase, bacteria type: fabF.
8. trans-Hex-2-enoyl-[acp] <=> Hexanoyl-[acp]. Hexanoyl-[acp] + NAD+ <=> trans-Hex-2-enoyl-[acp] + NADH + H+ (R04955, EC 2.3.1.-). Catalysed by fatty acid synthase, bacteria type: fabF.
9. Hexanoyl-[acp] + Malonyl-[acyl-carrier protein] => 3-Oxooctanoyl-[acp]. Hexanoyl-[acp] + Malonyl-[acyl-carrier protein] <=> 3-Oxooctanoyl-[acp] + CO2 + Acyl-carrier protein (R04957, EC 2.3.1.-). Catalysed by fatty acid synthase, bacteria type: fabF.
10. 3-Oxooctanoyl-[acp] <=> (3R)-3-Hydroxyoctanoyl-[acyl-carrier protein]. (3R)-3-Hydroxyoctanoyl-[acyl-carrier protein] + NADP+ <=> 3-Oxooctanoyl-[acp] + NADPH + H+ (R04536, EC 1.1.1.100, 2.3.1.-). Catalysed by 3-oxoacyl-[acyl-carrier protein] reductase: fabG2; fatty acid synthase, bacteria type: fabF.
11. (3R)-3-Hydroxyoctanoyl-[acyl-carrier protein] <=> trans-Oct-2-enoyl-[acp]. (3R)-3-Hydroxyoctanoyl-[acyl-carrier protein] <=> trans-Oct-2-enoyl-[acp] + H2O (R04537, EC 2.3.1.-). Catalysed by fatty acid synthase, bacteria type: fabF.
12. trans-Oct-2-enoyl-[acp] <=> Octanoyl-[acp]. Octanoyl-[acp] + NAD+ <=> trans-Oct-2-enoyl-[acp] + NADH + H+ (R04958, EC 2.3.1.-). Catalysed by fatty acid synthase, bacteria type: fabF.
13. Octanoyl-[acp] + Malonyl-[acyl-carrier protein] => 3-Oxodecanoyl-[acp]. Octanoyl-[acp] + Malonyl-[acyl-carrier protein] <=> 3-Oxodecanoyl-[acp] + CO2 + Acyl-carrier protein (R04960, EC 2.3.1.-). Catalysed by fatty acid synthase, bacteria type: fabF.
14. 3-Oxodecanoyl-[acp] <=> (3R)-3-Hydroxydecanoyl-[acyl-carrier protein]. (3R)-3-Hydroxydecanoyl-[acyl-carrier protein] + NADP+ <=> 3-Oxodecanoyl-[acp] + NADPH (R04534, EC 1.1.1.100, 2.3.1.-). Catalysed by 3-oxoacyl-[acyl-carrier protein] reductase: fabG2; fatty acid synthase, bacteria type: fabF.
15. (3R)-3-Hydroxydecanoyl-[acyl-carrier protein] <=> trans-Dec-2-enoyl-[acp]. (3R)-3-Hydroxydecanoyl-[acyl-carrier protein] <=> trans-Dec-2-enoyl-[acp] + H2O (R04535, EC 2.3.1.-). Catalysed by fatty acid synthase, bacteria type: fabF.
16. trans-Dec-2-enoyl-[acp] <=> Decanoyl-[acp]. Decanoyl-[acp] + NAD+ <=> trans-Dec-2-enoyl-[acp] + NADH + H+ (R04961, EC 2.3.1.-). Catalysed by fatty acid synthase, bacteria type: fabF.
17. Decanoyl-[acp] + Malonyl-[acyl-carrier protein] => 3-Oxododecanoyl-[acp]. Decanoyl-[acp] + Malonyl-[acyl-carrier protein] <=> 3-Oxododecanoyl-[acp] + CO2 + Acyl-carrier protein (R04963, EC 2.3.1.-). Catalysed by fatty acid synthase, bacteria type: fabF.
18. 3-Oxododecanoyl-[acp] <=> (3R)-3-Hydroxydodecanoyl-[acyl-carrier protein]. (3R)-3-Hydroxydodecanoyl-[acyl-carrier protein] + NADP+ <=> 3-Oxododecanoyl-[acp] + NADPH + H+ (R04964, EC 1.1.1.100, 2.3.1.-). Catalysed by 3-oxoacyl-[acyl-carrier protein] reductase: fabG2; fatty acid synthase, bacteria type: fabF.
19. (3R)-3-Hydroxydodecanoyl-[acyl-carrier protein] <=> trans-Dodec-2-enoyl-[acp]. (3R)-3-Hydroxydodecanoyl-[acyl-carrier protein] <=> trans-Dodec-2-enoyl-[acp] + H2O (R04965, EC 2.3.1.-). Catalysed by fatty acid synthase, bacteria type: fabF.
20. trans-Dodec-2-enoyl-[acp] <=> Dodecanoyl-[acyl-carrier protein]. Dodecanoyl-[acyl-carrier protein] + NAD+ <=> trans-Dodec-2-enoyl-[acp] + NADH + H+ (R04724, EC 2.3.1.-). Catalysed by fatty acid synthase, bacteria type: fabF.
21. Dodecanoyl-[acyl-carrier protein] + Malonyl-[acyl-carrier protein] => 3-Oxotetradecanoyl-[acp]. Dodecanoyl-[acyl-carrier protein] + Malonyl-[acyl-carrier protein] <=> 3-Oxotetradecanoyl-[acp] + CO2 + Acyl-carrier protein (R04726, EC 2.3.1.-). Catalysed by fatty acid synthase, bacteria type: fabF.
22. 3-Oxotetradecanoyl-[acp] <=> (3R)-3-Hydroxytetradecanoyl-[acyl-carrier protein]. (3R)-3-Hydroxytetradecanoyl-[acyl-carrier protein] + NADP+ <=> 3-Oxotetradecanoyl-[acp] + NADPH + H+ (R04566, EC 1.1.1.100, 2.3.1.-). Catalysed by 3-oxoacyl-[acyl-carrier protein] reductase: fabG2; fatty acid synthase, bacteria type: fabF.
23. (3R)-3-Hydroxytetradecanoyl-[acyl-carrier protein] <=> trans-Tetradec-2-enoyl-[acp]. (3R)-3-Hydroxytetradecanoyl-[acyl-carrier protein] <=> trans-Tetradec-2-enoyl-[acp] + H2O (R04568, EC 2.3.1.-). Catalysed by fatty acid synthase, bacteria type: fabF.
24. trans-Tetradec-2-enoyl-[acp] <=> Tetradecanoyl-[acp]. Tetradecanoyl-[acp] + NAD+ <=> trans-Tetradec-2-enoyl-[acp] + NADH + H+ (R04966, EC 2.3.1.-). Catalysed by fatty acid synthase, bacteria type: fabF.
25. Tetradecanoyl-[acp] + Malonyl-[acyl-carrier protein] => 3-Oxohexadecanoyl-[acp]. Tetradecanoyl-[acp] + Malonyl-[acyl-carrier protein] <=> 3-Oxohexadecanoyl-[acp] + CO2 + Acyl-carrier protein (R04968, EC 2.3.1.-). Catalysed by fatty acid synthase, bacteria type: fabF.
26. 3-Oxohexadecanoyl-[acp] <=> (3R)-3-Hydroxypalmitoyl-[acyl-carrier protein]. (3R)-3-Hydroxypalmitoyl-[acyl-carrier protein] + NADP+ <=> 3-Oxohexadecanoyl-[acp] + NADPH + H+ (R04543, EC 1.1.1.100, 2.3.1.-). Catalysed by 3-oxoacyl-[acyl-carrier protein] reductase: fabG2; fatty acid synthase, bacteria type: fabF.
27. (3R)-3-Hydroxypalmitoyl-[acyl-carrier protein] <=> trans-Hexadec-2-enoyl-[acp]. (3R)-3-Hydroxypalmitoyl-[acyl-carrier protein] <=> trans-Hexadec-2-enoyl-[acp] + H2O (R04544, EC 2.3.1.-). Catalysed by fatty acid synthase, bacteria type: fabF.
28. trans-Hexadec-2-enoyl-[acp] <=> Hexadecanoyl-[acp]. Hexadecanoyl-[acp] + NAD+ <=> trans-Hexadec-2-enoyl-[acp] + NADH + H+ (R04969, EC 2.3.1.-). Catalysed by fatty acid synthase, bacteria type: fabF.

## Fatty acid biosynthesis, initiation (module M00082, partly present)
1. Acetyl-CoA <=> Malonyl-CoA. ATP + Acetyl-CoA + HCO3- <=> ADP + Orthophosphate + Malonyl-CoA (R00742, EC 6.4.1.2). Catalysed by acetyl-CoA/propionyl-CoA/long-chain acyl-CoA carboxylase, biotin carboxylase, biotin carboxyl carrier protein: accC (CPPEL_08785).
2. Malonyl-CoA => Malonyl-[acyl-carrier protein]. Malonyl-CoA + Acyl-carrier protein <=> CoA + Malonyl-[acyl-carrier protein] (R01626, EC 2.3.1.-). Catalysed by fatty acid synthase, bacteria type: fabF.
3. From the substrate of step 1: Acetyl-CoA => Acetyl-[acyl-carrier protein]. Acetyl-CoA + Acyl-carrier protein <=> CoA + Acetyl-[acyl-carrier protein] (R01624, EC 2.3.1.-). Catalysed by fatty acid synthase, bacteria type: fabF.
4. Acetyl-[acyl-carrier protein] + Malonyl-[acyl-carrier protein] => Acetoacetyl-[acp]. Reaction R04355 (fabF), as in step 1 of module M00083.

## Further reactions
- Hexadecanoic acid => Palmitoyl-CoA. ATP + Hexadecanoic acid + CoA <=> AMP + Palmitoyl-CoA + Diphosphate (R01280, EC 6.2.1.3). Catalysed by long-chain-fatty-acid---CoA ligase: CPPEL_03310, fadD (CPPEL_10185).
- 3-Oxoacyl-[acyl-carrier protein] <=> (3R)-3-Hydroxyacyl-[acyl-carrier protein]. (3R)-3-Hydroxyacyl-[acyl-carrier protein] + NADP+ <=> 3-Oxoacyl-[acyl-carrier protein] + NADPH + H+ (R02767, EC 1.1.1.100). Catalysed by 3-oxoacyl-[acyl-carrier protein] reductase: fabG2.
- Hexadecanoyl-[acp] + Malonyl-[acyl-carrier protein] => 3-Oxostearoyl-[acp]. Hexadecanoyl-[acp] + Malonyl-[acyl-carrier protein] <=> 3-Oxostearoyl-[acp] + Acyl-carrier protein + CO2 (R07762, EC 2.3.1.-). Catalysed by fatty acid synthase, bacteria type: fabF.
- 3-Oxostearoyl-[acp] <=> (3R)-3-Hydroxyoctadecanoyl-[acyl-carrier protein]. 3-Oxostearoyl-[acp] + NADPH + H+ <=> (3R)-3-Hydroxyoctadecanoyl-[acyl-carrier protein] + NADP+ (R07763, EC 1.1.1.100, 2.3.1.-). Catalysed by 3-oxoacyl-[acyl-carrier protein] reductase: fabG2; fatty acid synthase, bacteria type: fabF.
- (3R)-3-Hydroxyoctadecanoyl-[acyl-carrier protein] <=> (2E)-Octadecenoyl-[acp]. (3R)-3-Hydroxyoctadecanoyl-[acyl-carrier protein] <=> (2E)-Octadecenoyl-[acp] + H2O (R07764, EC 2.3.1.-). Catalysed by fatty acid synthase, bacteria type: fabF.
- (2E)-Octadecenoyl-[acp] <=> Octadecanoyl-[acyl-carrier protein]. (2E)-Octadecenoyl-[acp] + NADH + H+ <=> Octadecanoyl-[acyl-carrier protein] + NAD+ (R07765, EC 2.3.1.-). Catalysed by fatty acid synthase, bacteria type: fabF.
- Hexadecanoyl-[acp] => Palmitoyl-CoA. Hexadecanoyl-[acp] + CoA <=> Palmitoyl-CoA + Acyl-carrier protein (R10700, EC 2.3.1.-). Catalysed by fatty acid synthase, bacteria type: fabF.
- Long-chain fatty acid => Long-chain acyl-CoA. ATP + Long-chain fatty acid + CoA <=> AMP + Diphosphate + Long-chain acyl-CoA (R00390, EC 6.2.1.3). Catalysed by long-chain-fatty-acid---CoA ligase: CPPEL_03310, fadD.
- Malonyl-CoA + Acetyl-CoA => Long-chain acyl-CoA. Acetyl-CoA + n Malonyl-CoA + n NADPH + n NADH + 2n H+ <=> Long-chain acyl-CoA + n CoA + n CO2 + n NADP+ + n NAD+ + n H2O (R12328, EC 2.3.1.-). Catalysed by fatty acid synthase, bacteria type: fabF.

## Compounds on the reference map, across all species
Acetyl-CoA; Malonyl-CoA; Palmitoyl-CoA; Acyl-[acyl-carrier protein]; Acyl-carrier protein; Hexadecanoic acid; Malonate; Long-chain fatty acid; 3-Oxoacyl-[acyl-carrier protein]; trans-2,3-Dehydroacyl-[acyl-carrier protein]; (9Z)-Octadecenoic acid; Oleoyl-[acyl-carrier protein]; Malonyl-[acyl-carrier protein]; (3R)-3-Hydroxyacyl-[acyl-carrier protein]; Octadecanoic acid; Decanoic acid; Dodecanoic acid; Long-chain acyl-CoA; Acetyl-[acyl-carrier protein]; Octadecanoyl-[acyl-carrier protein]; cis-Dec-3-enoyl-[acp]; But-2-enoyl-[acyl-carrier protein]; (3R)-3-Hydroxybutanoyl-[acyl-carrier protein]; (3R)-3-Hydroxydecanoyl-[acyl-carrier protein]; (3R)-3-Hydroxyoctanoyl-[acyl-carrier protein]; (3R)-3-Hydroxypalmitoyl-[acyl-carrier protein]; (3R)-3-Hydroxytetradecanoyl-[acyl-carrier protein]; Dodecanoyl-[acyl-carrier protein]; Acetoacetyl-[acp]; Butyryl-[acp]; 3-Oxohexanoyl-[acp]; (3R)-3-Hydroxyhexanoyl-[acyl-carrier protein]; trans-Hex-2-enoyl-[acp]; Hexanoyl-[acp]; 3-Oxooctanoyl-[acp]; trans-Oct-2-enoyl-[acp]; Octanoyl-[acp]; 3-Oxodecanoyl-[acp]; trans-Dec-2-enoyl-[acp]; Decanoyl-[acp]; 3-Oxododecanoyl-[acp]; (3R)-3-Hydroxydodecanoyl-[acyl-carrier protein]; trans-Dodec-2-enoyl-[acp]; 3-Oxotetradecanoyl-[acp]; trans-Tetradec-2-enoyl-[acp]; Tetradecanoyl-[acp]; 3-Oxohexadecanoyl-[acp]; trans-Hexadec-2-enoyl-[acp]; Hexadecanoyl-[acp]; Octanoic acid; Tetradecanoic acid; (9Z)-Hexadecenoic acid; 3-Oxostearoyl-[acp]; (3R)-3-Hydroxyoctadecanoyl-[acyl-carrier protein]; (2E)-Octadecenoyl-[acp]; Hexadecenoyl-[acyl-carrier protein]; Long-chain acyl-[acyl-carrier protein]; n-7 Unsaturated acyl-[acyl-carrier protein]

## Modules complete in this genome
- beta-Oxidation, acyl-CoA synthesis (M00086)
- Fatty acid biosynthesis, elongation (M00083)

## Related pathways
- Citrate cycle (TCA cycle); Mycolic acid biosynthesis; beta-Alanine metabolism; Glycerolipid metabolism; Glycerophospholipid metabolism; Pyruvate metabolism; Lipoic acid metabolism
